Histidine metabolism in Spirillospora albida NRRL B 3350
Subsystem of EMBL GEMs Spirillospora albida NRRL B 3350, a genome-scale metabolic model of Spirillospora albida NRRL B 3350. It holds 16 reactions and 18 genes.
The model file names no subsystems; reactions are grouped by the subsystem or pathway that their identifiers have in BiGG, VMH, KEGG or MetaCyc, so a group may be only a fragment of its pathway.

- Allantoate + H2O <=> (-)-Ureidoglycolate + Urea in the cytosol. Allantoate amidinohydrolase  reversible (EC 3.5.3.4), encoded by WP_030164681.1.
- ATP + Alpha-D-Ribose 5-phosphate <=> AMP + H+ + 5-Phospho-alpha-D-ribose 1-diphosphate in the cytosol. Phosphoribosylpyrophosphate synthetase (EC 2.7.6.1), encoded by WP_030165479.1.
- ATP + 5-Phospho-alpha-D-ribose 1-diphosphate => Diphosphate + 1-(5-Phosphoribosyl)-ATP in the cytosol. ATP phosphoribosyltransferase (EC 2.4.2.17), encoded by WP_030144976.1.
- H2O + 1-(5-Phosphoribosyl)-ATP => H+ + Diphosphate + 1-(5-Phosphoribosyl)-AMP in the cytosol. Phosphoribosyl-ATP pyrophosphatase (EC 3.6.1.31), no gene assigned.
- H2O + 1-(5-Phosphoribosyl)-AMP => 1-(5-Phosphoribosyl)-5-[(5-phosphoribosylamino)methylideneamino]imidazole-4-carboxamide in the cytosol. Phosphoribosyl-AMP cyclohydrolase (EC 3.5.4.19), encoded by WP_030144885.1.
- 1-(5-Phosphoribosyl)-5-[(5-phosphoribosylamino)methylideneamino]imidazole-4-carboxamide <=> 5-[(5-phospho-1-deoxyribulos-1-ylamino)methylideneamino]-1-(5-phosphoribosyl)imidazole-4-carboxamide in the cytosol. 1-(5-phosphoribosyl)-5-[(5-phosphoribosylamino)methylideneamino)imidazole-4-carboxamide isomerase (EC 5.3.1.16), encoded by WP_030144897.1.
- L-Glutamine + 5-[(5-phospho-1-deoxyribulos-1-ylamino)methylideneamino]-1-(5-phosphoribosyl)imidazole-4-carboxamide => 5-Amino-1-(5-Phospho-D-ribosyl)imidazole-4-carboxamide + D-erythro-1-(Imidazol-4-yl)glycerol 3-phosphate + L-Glutamate + H+ in the cytosol. Imidazole-glycerol-3-phosphate synthase (EC 4.1.3.-), encoded by WP_030144896.1.
- D-erythro-1-(Imidazol-4-yl)glycerol 3-phosphate => H2O + 3-(Imidazol-4-yl)-2-oxopropyl phosphate in the cytosol. Imidazoleglycerol-phosphate dehydratase (EC 4.2.1.19), encoded by WP_030144899.1.
- L-Glutamate + 3-(Imidazol-4-yl)-2-oxopropyl phosphate => 2-Oxoglutarate + L-Histidinol phosphate in the cytosol. Histidinol-phosphate transaminase (EC 2.6.1.9), encoded by WP_030144900.1 or WP_030170642.1 or WP_030171129.1.
- H2O + L-Histidinol phosphate => L-Histidinol + Phosphate in the cytosol. Histidinol-phosphatase (EC 3.1.3.15), encoded by WP_051711728.1 or WP_084219456.1.
- H2O + L-Histidinol + 2 Nicotinamide adenine dinucleotide => 3 H+ + L-Histidine + 2 Nicotinamide adenine dinucleotide - reduced in the cytosol. Histidinol dehydrogenase (EC 1.1.1.23), encoded by WP_030144901.1.
- L-Histidine => Ammonium + Urocanate in the cytosol. Histidase r (EC 4.3.1.3), encoded by WP_030164687.1.
- H2O + Urocanate => 4-Imidazolone-5-propanoate in the cytosol. Urocanase (EC 4.2.1.49), encoded by WP_030164683.1.
- H2O + 4-Imidazolone-5-propanoate => H+ + N-Formimidoyl-L-glutamate in the cytosol. Imidazolonepropionase (EC 3.5.2.7), encoded by WP_030175896.1 or WP_084219309.1.
- 2 H+ + H2O + N-Formimidoyl-L-glutamate => Ammonia + N-Formyl-L-glutamate in the cytosol. FORGLUIH (EC 3.5.3.13), encoded by WP_030164678.1.
- H2O + N-Formyl-L-glutamate => Formate + L-Glutamate + 2 H+ in the cytosol. N-Formyl-L-glutamate amidohydrolase (EC 3.5.1.68), no gene assigned.